Organism: Armillaria solidipes. Proteins placed by automatic annotation (unreviewed entries).

Other members. Genes: ARMSODRAFT_955062 (A0A2H3BK92), ARMSODRAFT_950693 (A0A2H3C071), ARMSODRAFT_1079516 (A0A2H3C6J3)

Pathway: protein sumoylation (protein modification) in Armillaria solidipes.
